A KEGG organism pathway
Organism: Vreelandella sulfidaeris (Prokaryotes > Bacteria > other Gammaproteobacteria > Vreelandella)
Projected from a reference pathway through KEGG orthologs, so not all of it need apply to this organism.

Reaction sequence 1 (genes listed for only part of it)
1) Chorismate <=> Isochorismate (R01717, EC 5.4.4.2). Catalysed by menaquinone-specific isochorismate synthase: menF (HSBAA_59620).
2) Isochorismate => 2-Succinyl-5-enolpyruvyl-6-hydroxy-3-cyclohexene-1-carboxylate. Isochorismate + 2-Oxoglutarate <=> 2-Succinyl-5-enolpyruvyl-6-hydroxy-3-cyclohexene-1-carboxylate + CO2 (R08165, EC 2.2.1.9). Catalysed by 2-succinyl-5-enolpyruvyl-6-hydroxy-3-cyclohexene-1-carboxylate synthase: HSBAA_59600.
3) 2-Succinyl-5-enolpyruvyl-6-hydroxy-3-cyclohexene-1-carboxylate => (1R,6R)-6-Hydroxy-2-succinylcyclohexa-2,4-diene-1-carboxylate. 2-Succinyl-5-enolpyruvyl-6-hydroxy-3-cyclohexene-1-carboxylate <=> (1R,6R)-6-Hydroxy-2-succinylcyclohexa-2,4-diene-1-carboxylate + Pyruvate (R08166, EC 4.2.99.20). Catalysed by 2-succinyl-6-hydroxy-2,4-cyclohexadiene-1-carboxylate synthase: menH (HSBAA_59590).
4) (1R,6R)-6-Hydroxy-2-succinylcyclohexa-2,4-diene-1-carboxylate => 2-Succinylbenzoate. 2-Succinylbenzoate + H2O <=> (1R,6R)-6-Hydroxy-2-succinylcyclohexa-2,4-diene-1-carboxylate (R04031, EC 4.2.1.113). Catalysed by o-succinylbenzoate synthase: HSBAA_59500.
5) 2-Succinylbenzoate => 2-Succinylbenzoyl-CoA. Reaction R04030. No gene is listed for this step.
6) 2-Succinylbenzoyl-CoA <=> 1,4-Dihydroxy-2-naphthoyl-CoA. 2-Succinylbenzoyl-CoA <=> 1,4-Dihydroxy-2-naphthoyl-CoA + H2O (R07263, EC 4.1.3.36). Catalysed by naphthoate synthase: menB (HSBAA_59510).
7) 1,4-Dihydroxy-2-naphthoyl-CoA => 1,4-Dihydroxy-2-naphthoate. Reaction R07262. No gene is listed for this step.
8) 1,4-Dihydroxy-2-naphthoate + all-trans-Polyprenyl diphosphate => Demethylmenaquinol. all-trans-Polyprenyl diphosphate + 1,4-Dihydroxy-2-naphthoate <=> Demethylmenaquinol + Diphosphate + CO2 (R10757, EC 2.5.1.74). Catalysed by 1,4-dihydroxy-2-naphthoate polyprenyltransferase: HSBAA_59630.
9) Demethylmenaquinol => Menaquinol. Demethylmenaquinol + S-Adenosyl-L-methionine <=> Menaquinol + S-Adenosyl-L-homocysteine (R09736, EC 2.1.1.163). Catalysed by demethylmenaquinone methyltransferase / 2-methoxy-6-polyprenyl-1,4-benzoquinol methylase: ubiE (HSBAA_53480).

Reaction sequence 2 (genes listed for only part of it)
1) Chorismate <=> 4-Hydroxybenzoate. Reaction R01302. No gene is listed for this step.
2) 4-Hydroxybenzoate + all-trans-Polyprenyl diphosphate => 4-Hydroxy-3-polyprenylbenzoate. all-trans-Polyprenyl diphosphate + 4-Hydroxybenzoate <=> 4-Hydroxy-3-polyprenylbenzoate + Diphosphate (R05000, EC 2.5.1.39). Catalysed by 4-hydroxybenzoate polyprenyltransferase: HSBAA_65890.
3) 4-Hydroxy-3-polyprenylbenzoate => 2-Polyprenylphenol. 2-Polyprenylphenol + CO2 <=> 4-Hydroxy-3-polyprenylbenzoate (R04985, EC 4.1.1.98). Catalysed by flavin prenyltransferase: HSBAA_38200.
4) 2-Polyprenylphenol => 2-Polyprenyl-6-hydroxyphenol. Reaction R08768. No gene is listed for this step.
5) 2-Polyprenyl-6-hydroxyphenol => 2-Polyprenyl-6-methoxyphenol. Reaction R08769. No gene is listed for this step.
6) 2-Polyprenyl-6-methoxyphenol => 2-Methoxy-6-all-trans-polyprenyl-1,4-benzoquinol. 2-Polyprenyl-6-methoxyphenol + Oxygen <=> 2-Methoxy-6-all-trans-polyprenyl-1,4-benzoquinol + H2O (R12658, EC 1.14.13.-). Catalysed by 2-octaprenyl-6-methoxyphenol hydroxylase: HSBAA_00560.
7) 2-Methoxy-6-all-trans-polyprenyl-1,4-benzoquinol => 5-Methoxy-2-methyl-3-(all-trans-polyprenyl)benzene-1,4-diol. S-Adenosyl-L-methionine + 2-Methoxy-6-all-trans-polyprenyl-1,4-benzoquinol <=> S-Adenosyl-L-homocysteine + 5-Methoxy-2-methyl-3-(all-trans-polyprenyl)benzene-1,4-diol (R09737, EC 2.1.1.201). Catalysed by demethylmenaquinone methyltransferase / 2-methoxy-6-polyprenyl-1,4-benzoquinol methylase: ubiE.
8) 5-Methoxy-2-methyl-3-(all-trans-polyprenyl)benzene-1,4-diol => 3-Demethylubiquinol. 5-Methoxy-2-methyl-3-(all-trans-polyprenyl)benzene-1,4-diol + Reduced acceptor + Oxygen <=> 3-Demethylubiquinol + Acceptor + H2O (R12067, EC 1.14.99.60). Catalysed by 3-demethoxyubiquinol 3-hydroxylase: HSBAA_43520.
9) 3-Demethylubiquinol => Ubiquinol. Reaction R12657. No gene is listed for this step.

Further reactions
- Phylloquinone => Phylloquinol. Phylloquinone + NADH + H+ <=> Phylloquinol + NAD+ (R03816, EC 1.6.5.2). Catalysed by NAD(P)H dehydrogenase (quinone): HSBAA_44360, HSBAA_32900.
- Links 2-Polyprenyl-3-methyl-6-methoxy-1,4-benzoquinone and 2-Polyprenyl-3-methyl-5-hydroxy-6-methoxy-1,4-benzoquinone. 2-Polyprenyl-3-methyl-6-methoxy-1,4-benzoquinone + Reduced acceptor + Oxygen <=> 2-Polyprenyl-3-methyl-5-hydroxy-6-methoxy-1,4-benzoquinone + Acceptor + H2O (R08775, EC 1.14.13.-). Catalysed by 3-demethoxyubiquinol 3-hydroxylase: HSBAA_43520.
- Menaquinone => Menaquinol. Menaquinone + H+ + NADH <=> Menaquinol + NAD+ (R02964, EC 1.6.5.2). Catalysed by NAD(P)H dehydrogenase (quinone): HSBAA_44360, HSBAA_32900.
- 3-(4-Hydroxyphenyl)pyruvate => Homogentisate. 3-(4-Hydroxyphenyl)pyruvate + Oxygen <=> Homogentisate + CO2 (R02521, EC 1.13.11.27). Catalysed by 4-hydroxyphenylpyruvate dioxygenase: HSBAA_65450.
- 4-Hydroxybenzoyl-CoA => 4-Hydroxybenzoate. 4-Hydroxybenzoyl-CoA + H2O <=> 4-Hydroxybenzoate + CoA (R01301, EC 3.1.2.23). Catalysed by 4-hydroxybenzoyl-CoA thioesterase: HSBAA_20220.
- 2-Polyprenyl-6-methoxyphenol + Oxygen <=> 2-Polyprenyl-6-methoxy-1,4-benzoquinone + H2O (R08773, EC 1.14.13.-). Catalysed by 2-octaprenyl-6-methoxyphenol hydroxylase: HSBAA_00560.
- 2-Polyprenyl-6-methoxy-1,4-benzoquinone + S-Adenosyl-L-methionine <=> 2-Polyprenyl-3-methyl-6-methoxy-1,4-benzoquinone + S-Adenosyl-L-homocysteine (R08774). Catalysed by demethylmenaquinone methyltransferase / 2-methoxy-6-polyprenyl-1,4-benzoquinol methylase: ubiE.

Compounds on the reference map, across all species
L-Tyrosine; 4-Hydroxybenzoate; p-Coumaroyl-CoA; Chorismate; Geranyl diphosphate; Geranylgeranyl diphosphate; Ubiquinol; trans-Cinnamate; Homogentisate; 4-Coumarate; Menaquinone; Isochorismate; 3-(4-Hydroxyphenyl)pyruvate; Phylloquinone; alpha-Tocopherol; gamma-Tocopherol; 2-Succinylbenzoate; 4-Hydroxybenzoyl-CoA; 2-Succinylbenzoyl-CoA; Phylloquinol; 1,4-Dihydroxy-2-naphthoate; (R)-3-(4-Hydroxyphenyl)lactate; 4-(beta-D-Glucosyloxy)benzoate; all-trans-Nonaprenyl diphosphate; Phytyl diphosphate; 2-Polyprenylphenol; (1R,6R)-6-Hydroxy-2-succinylcyclohexa-2,4-diene-1-carboxylate; Menaquinol; all-trans-Polyprenyl diphosphate; 4-Hydroxy-3-polyprenylbenzoate; Vitamin K1 epoxide; Spirodilactone; Geranylhydroquinone; 2-Phytyl-1,4-naphthoquinone; delta-Tocopherol; beta-Tocopherol; alpha-Tocotrienol; beta-Tocotrienol; gamma-Tocotrienol; delta-Tocotrienol; 1,4-Dihydroxy-2-naphthoyl-CoA; 2-Methyl-6-phytylquinol; 2,3-Dimethyl-5-phytylquinol; 2-Succinyl-5-enolpyruvyl-6-hydroxy-3-cyclohexene-1-carboxylate; Plastoquinol-9; Futalosine; Dehypoxanthine futalosine; Cyclic dehypoxanthine futalosine; 1,4-Dihydroxy-6-naphthoate; Shikonin; 2-Polyprenyl-6-hydroxyphenol; 2-Polyprenyl-6-methoxyphenol; 3,4-Dihydroxy-5-polyprenylbenzoate; 3-Methoxy-4-hydroxy-5-polyprenylbenzoate; 2-Methyl-6-solanyl-1,4-benzoquinol; Geranyl-hydroxybenzoate; 3''-Hydroxy-geranylhydroquinone; Deoxyshikonin; Dihydroechinofuran; Dihydroshikonofuran; Demethylmenaquinol; 2-Methoxy-6-all-trans-polyprenyl-1,4-benzoquinol; 5-Methoxy-2-methyl-3-(all-trans-polyprenyl)benzene-1,4-diol; 2,3-Epoxymenaquinone; 6-Geranylgeranyl-2-methylbenzene-1,4-diol; 6-Geranylgeranyl-2,3-dimethylbenzene-1,4-diol; 3-[(1-Carboxyvinyl)oxy]benzoate; 6-Amino-6-deoxyfutalosine; Demethylphylloquinol; 3-Demethylubiquinol; 2-Carboxy-1,4-naphthoquinone

The pathway described above: Ubiquinone and other terpenoid-quinone biosynthesis - Vreelandella sulfidaeris
KEGG pathway hsr00130
Class: Metabolism > Metabolism of cofactors and vitamins

Ubiquinone (UQ), also called coenzyme Q, and plastoquinone (PQ) are electron carriers in oxidative phosphorylation and photosynthesis, respectively. The quinoid nucleus of ubiquinone is derived from the shikimate pathway; 4-hydroxybenzoate is directly formed from chorismate in bacteria, while it can be formed from either chorismate or tyrosine in yeast. The following biosynthesis of terpenoid moiety involves reactions of prenylation, decarboxylation, and three hydroxylations alternating with three methylations. The order of these reactions are somewhat different between bacteria and yeast. Phylloquinone (vitamin K1), menaquinone (vitamin K2), and tocopherol (vitamin E) are fat-soluble vitamins. Phylloquinone is a compound present in all photosynthetic plants serving as a cofactor for photosystem I-mediated electron transport. Menaquinone is an obligatory component of the electron-transfer pathway in bacteria.

Related pathways
- Oxidative phosphorylation; Phenylalanine, tyrosine and tryptophan biosynthesis; Terpenoid backbone biosynthesis
